Organism: Chenopodium quinoa
Source: MapMan bin assignment (MapMan store resource 546)

Genes assigned to this bin (118):
aur62000297-ra, aur62000476-ra, aur62000477-ra, aur62000537-ra, aur62000565-ra, aur62000913-ra, aur62001655-ra, aur62002039-ra, aur62002536-ra, aur62003698-ra, aur62003700-ra, aur62003758-ra, aur62003955-ra, aur62004201-ra, aur62004501-ra, aur62005058-ra, aur62005342-ra, aur62005343-ra, aur62005344-ra, aur62005346-ra, aur62005347-ra, aur62005348-ra, aur62006273-ra, aur62006643-ra, aur62006817-ra,
aur62006819-ra, aur62006886-ra, aur62006919-ra, aur62007511-ra, aur62007947-ra, aur62008163-ra, aur62009392-ra, aur62009754-ra, aur62009755-ra, aur62010724-ra, aur62010727-ra, aur62011002-ra, aur62012120-ra, aur62012250-ra, aur62012737-ra, aur62013647-ra, aur62013791-ra, aur62013904-ra, aur62013992-ra, aur62013993-ra, aur62013994-ra, aur62013996-ra, aur62013997-ra, aur62013998-ra, aur62014000-ra,
aur62014001-ra, aur62015131-ra, aur62017591-ra, aur62017744-ra, aur62018006-ra, aur62018008-ra, aur62018287-ra, aur62019035-ra, aur62019049-ra, aur62019686-ra, aur62019730-ra, aur62020123-ra, aur62021026-ra, aur62021514-ra, aur62021515-ra, aur62021918-ra, aur62022883-ra, aur62023029-ra, aur62023074-ra, aur62023364-ra, aur62023452-ra, aur62023656-ra, aur62023985-ra, aur62024766-ra, aur62026689-ra,
aur62026853-ra, aur62027872-ra, aur62027889-ra, aur62028741-ra, aur62030099-ra, aur62030101-ra, aur62030103-ra, aur62030104-ra, aur62030105-ra, aur62030106-ra, aur62031782-ra, aur62032642-ra, aur62032910-ra, aur62033002-ra, aur62034068-ra, aur62035265-ra, aur62035287-ra, aur62036188-ra, aur62036189-ra, aur62036796-ra, aur62037044-ra, aur62037103-ra, aur62037601-ra, aur62037685-ra, aur62038203-ra,
aur62038206-ra, aur62038209-ra, aur62038210-ra, aur62038268-ra, aur62039172-ra, aur62039911-ra, aur62040189-ra, aur62040607-ra, aur62040716-ra, aur62040752-ra, aur62042305-ra, aur62042365-ra, aur62042697-ra, aur62042787-ra, aur62043016-ra, aur62043359-ra, aur62043482-ra, aur62044147-ra

MapMan bin: Protein homeostasis > proteolysis > aspartic-type peptidase activities > A1-class protease (Pepsin)
Identifier: 19.4.3.1
Parent bin: Protein homeostasis > proteolysis > aspartic-type peptidase activities
